# Protein modification > phosphorylation > CAMK protein kinase superfamily > protein kinase (GRIK)

Organism: Olea europaea
Source: MapMan bin assignment (PLAZA 5.0)

Genes assigned to this bin (1):
- Oeu002458.1

Identifier: 18.4.5.9
Parent bin: Protein modification > phosphorylation > CAMK protein kinase superfamily
